Chlorocyclohexane and chlorobenzene degradation - Brucella melitensis bv. 1 16M
KEGG pathway bmel00361
Organism: Brucella melitensis bv. 1 16M (Prokaryotes > Bacteria > Alphaproteobacteria > Brucella)
Projected from a reference pathway through KEGG orthologs, so not all of it need apply to this organism.
Class: Metabolism > Xenobiotics biodegradation and metabolism

[Reactions]
Chloroacetic acid => Glycolate. Chloroacetic acid + H2O <=> Glycolate + Hydrochloric acid (R05287, EC 3.8.1.2). Catalysed by 2-haloacid dehalogenase: dehII (DK63_34), DK63_2044.
4-Chlorocatechol => 5-Chloro-2-hydroxymuconic semialdehyde. 4-Chlorocatechol + Oxygen <=> 5-Chloro-2-hydroxymuconic semialdehyde (R05406, EC 1.13.11.2). Catalysed by catechol 2,3-dioxygenase: DK63_296.
